L-proline biosynthesis in Opitutus terrae PB90-1

Class: Amino-acid biosynthesis. Proteins placed by automatic annotation (unreviewed entries).

Sub-pathway: L-glutamate 5-semialdehyde from L-glutamate
Step 1 of 2: glutamate 5-kinase (EC 2.7.2.11). Genes: proB (Oter_4153, B2A091)
  L-glutamate + ATP = L-glutamyl 5-phosphate + ADP [RHEA:14877]

Sub-pathway: L-proline from L-glutamate 5-semialdehyde
Step 1 of 1: pyrroline-5-carboxylate reductase (EC 1.5.1.2). Genes: proC (Oter_3795, B1ZYH2)
  L-proline + NADP(+) = (S)-1-pyrroline-5-carboxylate + NADPH + 2 H(+) [RHEA:14109]
  L-proline + NAD(+) = (S)-1-pyrroline-5-carboxylate + NADH + 2 H(+) [RHEA:14105]
